Gluconeogenesis in Sandarakinorhabdus fusca

Class: Carbohydrate biosynthesis. Proteins placed by automatic annotation (unreviewed entries).

Member: glucose-6-phosphate isomerase (EC 5.3.1.9). Genes: pgi (F3168_00015, A0A7C9GN59)
  alpha-D-glucose 6-phosphate = beta-D-fructose 6-phosphate [RHEA:11816]
Member: triose-phosphate isomerase (EC 5.3.1.1). Genes: tpiA (F3168_03595, A0A7C9KGS5)
  D-glyceraldehyde 3-phosphate = dihydroxyacetone phosphate [RHEA:18585]
Member: phosphoenolpyruvate carboxykinase (ATP) (EC 4.1.1.49). Genes: pckA (F3168_13300, A0A7C9GQ92)
  oxaloacetate + ATP = phosphoenolpyruvate + ADP + CO2 [RHEA:18617]
